MapMan bin: Amino acid metabolism > amino acid degradation > branched-chain amino acids > leucine > methylcrotonoyl-CoA carboxylase heterodimer > subunit alpha
Species: Zea mays
Database: MapMan bin assignment (MapMan store resource 537)
Identifier: 4.6.7.5.1.1
Parent bin: Amino acid metabolism > amino acid degradation > branched-chain amino acids > leucine > methylcrotonoyl-CoA carboxylase heterodimer

Genes assigned to this bin (1):
- LOC100280665 (methylcrotonoyl-CoA carboxylase subunit alpha)
